Organism: Arabis alpina
Source: PlantRegMap
Method: promoter scan with the factor's binding motif, no further support

Genes with the motif in their promoter (1556):
AALP_AA5G117100, AALP_AA5G195000, AALP_AA7G276700, AALP_AAs57609U000300, AALP_AA1G133200, AALP_AA3G269200, AALP_AA8G322500, AALP_AA1G083800, AALP_AA7G071700, AALP_AAs59669U000100, AALP_AA8G477100, AALP_AA7G267800, AALP_AAs47492U000400, AALP_AA7G148800, AALP_AA2G233300, AALP_AA3G274000, AALP_AAs52895U000200, AALP_AA4G098100, AALP_AA8G447900, AALP_AA6G294500, AALP_AAs41313U000200, AALP_AA6G268400, AALP_AA8G195500, AALP_AA2G083900, AALP_AA8G369400,
AALP_AA6G013500, AALP_AAs58598U000100, AALP_AA1G287200, AALP_AA7G103700, AALP_AAs47561U000700, AALP_AA4G246600, AALP_AAs60715U001000, AALP_AA8G470100, AALP_AA2G071900, AALP_AA3G126200, AALP_AA6G163300, AALP_AA8G461700, AALP_AAs43675U000200, AALP_AA8G399500, AALP_AAs50640U000100, AALP_AAs58031U000100, AALP_AAs62920U000700, AALP_AA5G025000, AALP_AA1G009200, AALP_AA5G189000, AALP_AA2G169100, AALP_AA5G042800, AALP_AA8G109700, AALP_AA4G162400, AALP_AA6G342000,
AALP_AA6G220100, AALP_AAs62014U000100, AALP_AA4G075300, AALP_AA7G017100, AALP_AA3G005700, AALP_AA6G177000, AALP_AAs59823U000100, AALP_AA3G264000, AALP_AA3G022000, AALP_AA8G159300, AALP_AA4G132900, AALP_AA8G066900, AALP_AA8G139200, AALP_AA5G237400, AALP_AA2G066600, AALP_AAs66918U000800, AALP_AA7G093000, AALP_AA8G267000, AALP_AA1G225100, AALP_AAs73797U000100, AALP_AA6G333500, AALP_AA3G343300, AALP_AA2G214000, AALP_AA4G016300, AALP_AA6G103100,
AALP_AA6G137500, AALP_AA2G203000, AALP_AA4G131900, AALP_AA8G165300, AALP_AA3G205900, AALP_AA4G232900, AALP_AAs71648U000100, AALP_AA7G014200, AALP_AA3G198200, AALP_AA8G135500, AALP_AA3G163500, AALP_AA2G081600, AALP_AAs51800U000400, AALP_AA6G305600, AALP_AAs61876U000100, AALP_AA3G096100, AALP_AA4G063900, AALP_AA7G105900, AALP_AAs51344U000100, AALP_AA7G142200, AALP_AAs72932U000100, AALP_AA6G125300, AALP_AA3G070100, AALP_AA8G258300, AALP_AA8G300500,
AALP_AA3G117000, AALP_AA1G091900, AALP_AA3G361200, AALP_AA5G051400, AALP_AA1G007900, AALP_AA7G128700, AALP_AA6G092100, AALP_AA1G336600, AALP_AA5G016600, AALP_AA7G240800, AALP_AA8G412700, AALP_AA2G106000, AALP_AA2G073200, AALP_AA8G176300, AALP_AA3G188900, AALP_AA4G085700, AALP_AA7G268500, AALP_AAs44256U000500, AALP_AA8G177200, AALP_AA5G100100, AALP_AA3G280800, AALP_AAs60086U000100, AALP_AA8G496400, AALP_AA5G039000, AALP_AA6G098800,
AALP_AAs45058U000100, AALP_AA8G302800, AALP_AAs57541U000200, AALP_AA3G162700, AALP_AA4G008300, AALP_AA3G282400, AALP_AA4G101600, AALP_AA5G154500, AALP_AA6G229400, AALP_AA4G117000, AALP_AA1G050900, AALP_AA8G209100, AALP_AA3G068000, AALP_AA3G091300, AALP_AAs51720U000700, AALP_AA6G188600, AALP_AA5G167400, AALP_AA1G213500, AALP_AA6G012600, AALP_AAs53775U000200, AALP_AA3G123200, AALP_AA1G329800, AALP_AAs50850U000300, AALP_AA6G025700, AALP_AA8G028500,
AALP_AA3G313100, AALP_AA8G163800, AALP_AA3G221200, AALP_AA1G339500, AALP_AA8G294100, AALP_AA2G049200, AALP_AA8G464300, AALP_AAs54352U000100, AALP_AA1G137100, AALP_AA8G429300, AALP_AAs58518U000100, AALP_AA7G078500, AALP_AA5G150400, AALP_AA4G183500, AALP_AA6G289400, AALP_AA1G211200, AALP_AA8G383700, AALP_AAs70313U000100, AALP_AA3G237400, AALP_AA8G237700, AALP_AAs54424U000200, AALP_AA6G189800, AALP_AA6G295300, AALP_AA7G143600, AALP_AA5G189600,
AALP_AA8G156300, AALP_AA2G160600, AALP_AA2G204300, AALP_AA6G230600, AALP_AA4G089900, AALP_AA8G232100, AALP_AAs56228U000100, AALP_AA2G248800, AALP_AA4G045300, AALP_AA6G216600, AALP_AAs63144U000100, AALP_AA2G163500, AALP_AA2G052000, AALP_AA4G162900, AALP_AA8G304900, AALP_AA5G168800, AALP_AAs59053U000100, AALP_AA1G057500, AALP_AA3G175400, AALP_AA8G251800, AALP_AAs48002U000200, AALP_AAs40836U000400, AALP_AAs60715U000600, AALP_AAs46448U000100, AALP_AA7G189400,
AALP_AA8G119000, AALP_AA7G184200, AALP_AA1G073800, AALP_AA5G279000, AALP_AA6G247000, AALP_AA4G052200, AALP_AAs68934U000100, AALP_AA3G297300, AALP_AA3G048500, AALP_AA3G204800, AALP_AA8G168100, AALP_AA1G073200, AALP_AAs55560U001200, AALP_AA2G060000, AALP_AA5G093600, AALP_AA3G017100, AALP_AA6G081300, AALP_AAs64727U000100, AALP_AA2G110800, AALP_AAs69197U000100, AALP_AA6G032200, AALP_AA8G206800, AALP_AA3G136500, AALP_AA8G444600, AALP_AAs60946U000300,
AALP_AA8G104500, AALP_AAs56901U000100, AALP_AA8G502700, AALP_AAs51418U000400, AALP_AA4G263700, AALP_AA8G450600, AALP_AA1G021300, TOP6A, AALP_AA8G247900, AALP_AA2G037400, AALP_AA4G064300, AALP_AA8G238600, AALP_AA1G116900, AALP_AA3G158500, AALP_AA6G295500, AALP_AA6G243900, AALP_AAs68745U000100, AALP_AA6G236900, AALP_AA2G088300, AALP_AA1G102200, AALP_AA4G139600, AALP_AA8G221500, AALP_AAs59809U000100, AALP_AA4G064200, AALP_AA6G340700,
AALP_AA2G062500, AALP_AA7G132500, AALP_AA1G064300, AALP_AA7G169400, AALP_AA8G247800, AALP_AA5G124400, AALP_AA6G220000, AALP_AA5G179700, AALP_AA1G341200, AALP_AA5G224500, AALP_AA8G233800, AALP_AA3G249100, AALP_AAs66509U000200, AALP_AA3G274200, AALP_AAs63960U000300, AALP_AA6G116500, AALP_AA8G317900, AALP_AA8G096000, AALP_AA7G219700, AALP_AA6G351500, AALP_AA8G050700, AALP_AA7G074200, AALP_AA2G213300, AALP_AA7G241200, AALP_AA1G326200,
AALP_AA4G060000, AALP_AAs61387U000100, AALP_AA4G122600, AALP_AA3G012200, AALP_AA2G094200, AALP_AA8G090600, AALP_AAs70172U000100, AALP_AA7G034400, AALP_AA2G156500, AALP_AA1G009300, AALP_AA6G215500, AALP_AAs55414U000100, AALP_AA3G344200, AALP_AA3G090000, AALP_AA7G166100, AALP_AA8G246000, AALP_AAs63887U000200, AALP_AA4G063700, AALP_AA5G260200, AALP_AA3G164200, AALP_AAs48833U000200, AALP_AA6G140600, AALP_AA7G142300, AALP_AA4G213200, AALP_AA1G217500,
AALP_AA8G184400, AALP_AAs74511U000100, AALP_AA5G063400, AALP_AA2G143300, AALP_AA7G082900, AALP_AAs66323U000100, AALP_AA7G130900, AALP_AA2G244700, AALP_AA4G111000, AALP_AA3G197000, AALP_AA8G119400, AALP_AA5G126800, AALP_AA7G101800, AALP_AA4G161600, AALP_AA1G345600, AALP_AA8G467200, AALP_AAs48506U000100, AALP_AA6G133100, AALP_AA1G234400, AALP_AA8G177100, AALP_AAs75041U000100, AALP_AA5G176400, AALP_AA1G289100, AALP_AA6G281200, AALP_AA4G251600,
AALP_AAs74635U000300, AALP_AA1G150100, AALP_AA1G064400, AALP_AA7G134500, AALP_AA7G154700, AALP_AA2G118400, AALP_AAs52786U000400, AALP_AA1G169300, AALP_AA5G067000, AALP_AA6G159000, AALP_AAs59873U000100, AALP_AA8G329600, AALP_AA7G093200, AALP_AA6G022700, AALP_AA8G191400, AALP_AA8G165400, AALP_AAs42616U000100, AALP_AAs68745U000300, AALP_AA2G245000, AALP_AAs57344U000100, AALP_AA1G051100, AALP_AA2G025400, AALP_AA6G240800, AALP_AA8G009000, AALP_AA4G104800,
AALP_AA3G252900, AALP_AA2G051500, AALP_AA7G107400, AALP_AA4G231200, AALP_AA1G137000, AALP_AA8G056700, AALP_AA6G343000, AALP_AA5G227200, AALP_AA7G141600, AALP_AA7G034300, AALP_AA3G087500, AALP_AA8G273600, AALP_AA8G491200, AALP_AAs59458U000200, AALP_AA8G464200, AALP_AA6G192600, AALP_AA8G315100, AALP_AA8G501500, AALP_AA8G144100, AALP_AA1G013800, AALP_AA6G150400, AALP_AAs63180U000400, AALP_AA8G362500, AALP_AA6G217800, AALP_AA5G014000,
AALP_AAs71535U000100, AALP_AAs63196U000100, AALP_AA1G057700, AALP_AAs59033U000100, AALP_AA6G000200, AALP_AA5G101800, AALP_AAs59482U000300, AALP_AA1G342800, AALP_AA8G480400, AALP_AA7G043500, AALP_AA3G227100, AALP_AA4G261100, AALP_AA2G030400, AALP_AA4G192600, AALP_AA7G236900, AALP_AAs68934U000500, AALP_AA3G235800, AALP_AA8G362300, AALP_AA4G211400, AALP_AAs50814U000100, AALP_AA3G339200, AALP_AA1G210300, AALP_AA8G200900, AALP_AAs41566U000500, AALP_AA8G101700,
AALP_AAs71260U000400, AALP_AA8G514900, AALP_AAs73115U000100, AALP_AA8G198000, AALP_AA5G182900, AALP_AA7G005100, AALP_AA7G098400, AALP_AA8G405300, AALP_AA7G104100, AALP_AAs50902U000900, AALP_AA6G345300, AALP_AA8G360000, AALP_AAs46587U000100, AALP_AA3G152200, AALP_AAs42753U000300, AALP_AA2G040700, AALP_AA1G227800, AALP_AA2G039900, AALP_AA8G013200, AALP_AA1G126900, AALP_AA6G125000, AALP_AA7G115700, AALP_AAs48952U000100, AALP_AA8G455600, AALP_AA1G322700,
AALP_AA3G244800, AALP_AAs72757U000200, AALP_AA5G032200, AALP_AA3G158600, AALP_AAs57819U000300, AALP_AA5G046300, AALP_AA3G125400, AALP_AAs70435U000200, AALP_AA2G038800, AALP_AA4G003600, AALP_AA6G134200, AALP_AA8G067600, AALP_AA8G382300, AALP_AA5G103900, AALP_AA6G223400, AALP_AA3G292600, AALP_AA1G009100, AALP_AAs54280U000100, AALP_AA8G385100, AALP_AAs70636U001100, AALP_AA7G130600, AALP_AAs68711U000100, AALP_AA3G334000, AALP_AA2G242400, AALP_AA6G336000,
AALP_AA3G276900, AALP_AA5G133400, AALP_AA1G058000, AALP_AA8G025800, AALP_AA5G272300, AALP_AA1G251100, AALP_AA4G224100, AALP_AAs72564U000100, AALP_AAs62112U000200, AALP_AA1G294300, AALP_AA3G098000, AALP_AA6G000700, AALP_AA8G209800, AALP_AAs41155U000100, AALP_AA8G102600, AALP_AA5G284200, AALP_AA8G492300, AALP_AA8G342700, AALP_AA3G132900, AALP_AAs68615U000100, AALP_AA6G009400, AALP_AA3G242300, AALP_AA2G128300, AALP_AA8G020300, AALP_AA8G273500,
AALP_AA7G157100, AALP_AA6G177700, AALP_AA1G150300, AALP_AA2G078600, AALP_AA1G263500, AALP_AA6G350200, AALP_AAs67339U000100, AALP_AAs44920U000400, AALP_AA8G372600, AALP_AA5G225700, AALP_AA1G194800, AALP_AA6G109200, AALP_AAs63292U000100, AALP_AA6G265300, AALP_AA5G090600, AALP_AA6G330500, AALP_AAs50696U000100, AALP_AA5G157900, AALP_AA8G502500, AALP_AA3G157000, AALP_AA6G275700, AALP_AA8G512600, AALP_AAs52520U000200, AALP_AA3G153900, AALP_AA8G277400,
AALP_AA5G057500, AALP_AA8G184300, AALP_AA1G207300, AALP_AA8G345300, AALP_AA2G003800, AALP_AA3G221400, AALP_AA6G150500, AALP_AA3G219500, AALP_AA8G332900, AALP_AA4G008200, AALP_AA8G201400, AALP_AA6G097000, AALP_AA1G037200, AALP_AAs60104U000600, AALP_AA1G319300, AALP_AA8G041700, AALP_AA3G037200, AALP_AA8G233300, AALP_AA8G507700, AALP_AAs59235U000200, AALP_AA4G089000, AALP_AA3G007800, AALP_AA6G182900, AALP_AA2G110700, AALP_AA6G225800,
AALP_AA5G045400, AALP_AA7G162600, AALP_AA1G120700, AALP_AA1G087000, AALP_AA8G058200, AALP_AAs55890U000100, AALP_AAs69278U000100, AALP_AA6G250400, AALP_AA2G061000, AALP_AAs63547U000200, AALP_AA5G061900, AALP_AA1G132400, AALP_AA8G176400, AALP_AA6G010800, AALP_AAs67613U000100, AALP_AA2G256800, AALP_AA3G002000, AALP_AAs54771U000100, AALP_AAs41246U000600, AALP_AA8G492600, AALP_AA6G320400, AALP_AA1G073700, AALP_AA2G052300, AALP_AAs66813U000100, AALP_AA7G088300,
AALP_AA1G140700, AALP_AA3G189000, AALP_AA1G282800, AALP_AAs43006U000100, AALP_AA4G209200, AALP_AA3G283100, AALP_AA3G286800, AALP_AA8G132600, AALP_AA5G129900, AALP_AA8G137900, AALP_AA1G301200, AALP_AA8G210300, AALP_AAs70527U000200, AALP_AA2G110600, AALP_AA1G286100, AALP_AA2G223600, AALP_AA5G283200, AALP_AA3G071400, AALP_AA5G182000, AALP_AA2G090900, AALP_AA1G273500, AALP_AA6G311900, AALP_AAs73148U000200, AALP_AA8G374800, AALP_AA2G258300,
AALP_AA2G060100, AALP_AAs66767U000100, AALP_AA3G112100, AALP_AA2G019600, AALP_AA5G097100, AALP_AA8G439500, AALP_AAs45238U000100, AALP_AA6G150700, AALP_AA6G126000, AALP_AA6G357200, AALP_AA2G153300, AALP_AAs43501U000100, AALP_AA8G311000, AALP_AA5G171400, AALP_AAs73216U000300, AALP_AAs46367U000400, AALP_AA7G060400, AALP_AAs49362U000300, AALP_AA6G158700, AALP_AA8G132300, AALP_AA3G060500, AALP_AA4G251000, AALP_AA1G264700, AALP_AA1G301000, AALP_AA2G047700,
AALP_AA7G204400, AALP_AA3G058000, AALP_AA5G121700, AALP_AA7G047500, AALP_AAs55806U000100, AALP_AA1G026900, AALP_AA6G081400, AALP_AA3G153100, AALP_AA5G008300, AALP_AAs62920U000200, AALP_AAs72716U000100, AALP_AA6G096300, AALP_AA8G019400, AALP_AA7G133700, AALP_AA6G246200, AALP_AA7G068200, AALP_AA6G203800, AALP_AA2G125800, AALP_AA8G429000, AALP_AAs52433U000100, AALP_AA5G233300, AALP_AA1G025200, AALP_AA5G021200, AALP_AAs63595U000200, AALP_AA5G164000,
AALP_AA3G141900, AALP_AA1G211000, AALP_AA8G020200, AALP_AA4G112900, AALP_AA3G097000, AALP_AAs74689U000100, AALP_AA1G153300, AALP_AAs62920U001200, AALP_AA7G133100, AALP_AAs61418U000100, AALP_AA6G040200, AALP_AA8G357700, AALP_AAs69829U000200, AALP_AA3G167300, AALP_AA3G293700, AALP_AA2G072500, AALP_AA8G188500, AALP_AAs66918U001400, AALP_AA2G061300, AALP_AAs56774U000300, AALP_AA2G077600, AALP_AA1G153400, AALP_AA1G139300, AALP_AA5G266100, AALP_AA8G401700,
AALP_AA1G161600, AALP_AA3G066300, AALP_AA8G424000, AALP_AA4G095500, AALP_AA3G096400, AALP_AA2G142400, AALP_AA1G133300, AALP_AA7G233200, AALP_AA2G127200, AALP_AAs48833U000100, AALP_AA7G108900, AALP_AAs46545U000100, AALP_AA6G052200, AALP_AA8G061500, AALP_AA3G143500, AALP_AA8G195400, AALP_AA6G075600, AALP_AAs47928U000100, AALP_AA6G354700, AALP_AA3G375800, AALP_AA7G141900, AALP_AA7G009100, AALP_AAs71291U000100, AALP_AA6G068600, AALP_AA1G130400,
AALP_AAs67853U000100, AALP_AA1G336400, AALP_AA6G237400, AALP_AA2G078500, AALP_AA7G079900, AALP_AA3G050700, AALP_AA5G046400, AALP_AA7G077800, AALP_AA3G064500, AALP_AA3G300100, AALP_AAs56274U000100, AALP_AA7G025500, AALP_AA3G086100, AALP_AA8G091700, AALP_AA7G110800, AALP_AAs46979U000100, AALP_AA4G021900, AALP_AAs72314U000200, AALP_AAs53772U000100, AALP_AA4G217600, AALP_AAs41097U000200, AALP_AA1G229300, AALP_AA2G039800, AALP_AA3G311000, AALP_AA1G255700,
AALP_AA1G011100, AALP_AA8G442400, AALP_AAs48615U000200, AALP_AA7G153800, AALP_AA8G048200, AALP_AA2G017900, AALP_AA8G234900, AALP_AA2G127600, AALP_AA1G074600, AALP_AA7G137800, AALP_AA5G197000, AALP_AA7G113900, AALP_AA6G186100, AALP_AA1G205700, AALP_AAs45078U000400, AALP_AA3G365800, AALP_AA6G229800, AALP_AA1G322000, AALP_AA8G104600, AALP_AA5G226800, AALP_AA5G199500, AALP_AA2G025100, AALP_AA1G333600, AALP_AA3G344400, AALP_AA3G119600,
AALP_AA3G279000, AALP_AA7G056600, AALP_AA1G205500, AALP_AAs52006U000300, AALP_AA3G251300, AALP_AA4G049200, AALP_AA4G154300, AALP_AA1G082000, AALP_AA3G228100, AALP_AA2G240900, AALP_AA6G246000, AALP_AA2G035900, AALP_AA6G269900, AALP_AAs43732U000100, AALP_AAs74096U000300, AALP_AA4G163700, AALP_AA8G039000, AALP_AA3G274300, AALP_AA8G351900, AALP_AA1G065200, AALP_AA1G215200, AALP_AA2G013400, AALP_AA1G315300, AALP_AAs66747U001100, AALP_AA1G043900,
AALP_AAs74350U000100, AALP_AA6G048300, AALP_AA2G083000, AALP_AA4G048200, AALP_AA6G229900, AALP_AA1G329000, AALP_AAs43032U000300, AALP_AA5G134200, AALP_AA6G183300, AALP_AA1G139400, AALP_AA5G134000, AALP_AA3G374700, AALP_AA2G164400, AALP_AA3G240100, AALP_AAs68418U000100, AALP_AA5G153400, AALP_AA3G305100, AALP_AA3G312900, AALP_AA2G111600, AALP_AAs71350U000100, AALP_AA1G323100, AALP_AA3G293900, AALP_AA4G159000, AALP_AA2G168700, AALP_AAs65934U000200,
AALP_AA3G037000, AALP_AA7G019000, AALP_AA2G105100, AALP_AA6G252900, AALP_AAs42339U000100, AALP_AAs53313U000100, AALP_AA2G047400, AALP_AA8G496700, AALP_AA3G147500, AALP_AA7G178200, AALP_AAs70859U000300, AALP_AA4G249500, AALP_AA8G256800, AALP_AA3G249300, AALP_AAs40498U000900, AALP_AAs64104U000600, AALP_AAs64732U000100, AALP_AA1G285300, AALP_AA3G233800, AALP_AA3G102700, AALP_AAs42226U000300, AALP_AA6G025000, AALP_AA4G023700, AALP_AAs49767U000200, AALP_AAs72314U000600,
AALP_AA6G105700, AALP_AA3G307000, AALP_AA3G242400, AALP_AA4G015300, AALP_AA8G186900, AALP_AA8G255600, AALP_AA3G062400, AALP_AA4G121300, AALP_AA8G456200, AALP_AA1G243400, AALP_AA6G280500, AALP_AA5G249700, AALP_AA5G117700, AALP_AA2G071400, AALP_AA1G013700, AALP_AA2G088400, AALP_AA8G166900, AALP_AA8G033000, AALP_AA8G255000, AALP_AA3G289600, AALP_AA3G323600, AALP_AA3G228800, AALP_AA7G016600, AALP_AA3G162800, AALP_AA3G244700,
AALP_AAs61025U000200, AALP_AA5G070500, AALP_AA3G026400, AALP_AA6G250500, AALP_AA8G408500, AALP_AAs68488U000200, AALP_AA8G234700, AALP_AA3G154000, AALP_AA7G038400, AALP_AA8G205700, AALP_AA8G284900, AALP_AA7G135400, AALP_AA8G065300, AALP_AA8G439200, AALP_AA6G087900, AALP_AA7G056800, AALP_AA1G204600, AALP_AA3G173900, AALP_AA6G254200, AALP_AA1G073300, AALP_AA7G146800, AALP_AA2G106600, AALP_AA8G220100, AALP_AA2G034500, AALP_AA6G297200,
AALP_AA8G206000, AALP_AA8G473600, AALP_AAs46448U000300, AALP_AA1G095700, AALP_AA1G323500, AALP_AA5G257200, AALP_AA8G469400, AALP_AA8G036900, AALP_AA3G100500, AALP_AA6G121600, AALP_AA8G037900, AALP_AA8G286200, AALP_AA6G336100, AALP_AAs65055U000100, AALP_AA6G131200, AALP_AA6G186900, AALP_AA3G127100, AALP_AA1G262900, AALP_AA2G186000, AALP_AA2G008200, AALP_AA1G196500, AALP_AA3G005500, AALP_AA1G035000, AALP_AA6G211400, AALP_AA8G092600,
AALP_AA5G096700, AALP_AA8G172200, AALP_AA8G127000, AALP_AA8G235900, AALP_AA7G126800, AALP_AA1G121200, AALP_AA8G066800, AALP_AA3G067200, AALP_AA6G000600, AALP_AA1G132300, AALP_AA7G211100, AALP_AA6G346300, AALP_AAs63068U000100, AALP_AA1G267100, AALP_AA7G119900, AALP_AA6G222600, AALP_AAs53995U000100, AALP_AA1G345100, AALP_AA6G005100, AALP_AA3G309700, AALP_AA3G123400, AALP_AAs55710U000100, AALP_AA6G168100, AALP_AA6G171600, AALP_AA1G242500,
AALP_AA4G157200, AALP_AA5G129800, AALP_AA6G072900, AALP_AA1G116000, AALP_AA7G279700, AALP_AA7G205600, AALP_AA8G288200, AALP_AA5G060200, AALP_AA5G143100, AALP_AAs67164U000100, AALP_AAs40205U000100, AALP_AA8G249200, AALP_AA5G157100, AALP_AA2G087600, AALP_AA3G322400, AALP_AA1G175400, AALP_AAs54424U000300, AALP_AA5G049900, AALP_AA4G177900, AALP_AAs39445U000100, AALP_AA2G249400, AALP_AAs48427U000100, AALP_AA5G229100, AALP_AA7G142900, AALP_AA7G225700,
AALP_AAs73133U000100, AALP_AA7G185200, AALP_AA8G464400, AALP_AAs63887U000100, AALP_AA7G216000, AALP_AA5G271000, AALP_AAs46508U000100, AALP_AA1G319200, AALP_AAs69884U000100, AALP_AA5G211400, AALP_AA6G253800, AALP_AAs69275U000100, AALP_AA7G145300, AALP_AA6G338000, AALP_AA8G280300, AALP_AA7G127600, AALP_AA2G083700, AALP_AA8G374500, AALP_AA2G109300, AALP_AA8G035800, AALP_AAs71129U000100, AALP_AA1G136600, AALP_AAs41740U000200, AALP_AA3G058500, AALP_AA1G123800,
AALP_AA1G057600, AALP_AAs67670U000200, AALP_AA7G087600, AALP_AA8G256700, AALP_AA8G081600, AALP_AA8G319000, AALP_AA7G146100, AALP_AA5G191100, AALP_AAs45233U000100, AALP_AA8G265900, AALP_AA5G255300, AALP_AA6G141600, AALP_AA1G347200, AALP_AAs56467U000200, AALP_AA6G101100, AALP_AA6G279700, AALP_AA5G220700, AALP_AA8G144200, AALP_AA7G124700, AALP_AA2G016500, AALP_AA6G259200, AALP_AA4G202500, AALP_AA6G299800, AALP_AAs43190U000100, AALP_AA6G087500,
AALP_AA6G095600, AALP_AA3G352900, AALP_AA8G448000, AALP_AA3G240000, AALP_AA8G191600, AALP_AA4G148100, AALP_AA6G236400, AALP_AA8G029500, AALP_AA3G366900, AALP_AA3G011400, AALP_AA1G320900, AALP_AAs70971U000100, AALP_AAs63144U000200, AALP_AA4G064000, AALP_AAs57561U000100, AALP_AA4G003200, AALP_AA1G071600, AALP_AA6G263900, AALP_AA6G203100, AALP_AA2G121700, AALP_AA8G503100, AALP_AA4G015600, AALP_AA2G213800, AALP_AA4G135700, AALP_AAs64964U000100,
AALP_AA8G122700, AALP_AA3G236000, AALP_AA8G379300, AALP_AA1G304800, AALP_AAs55320U000100, AALP_AA7G113500, AALP_AA8G267100, AALP_AAs53979U000100, AALP_AA6G053900, AALP_AA5G202100, AALP_AA7G141300, AALP_AA7G138600, AALP_AAs65556U000100, AALP_AA3G230400, AALP_AA8G342200, AALP_AAs69811U000200, AALP_AA8G486400, AALP_AAs49017U000100, AALP_AA7G131000, AALP_AAs60104U000300, AALP_AA2G050100, AALP_AA3G213400, AALP_AAs67875U000300, AALP_AA7G023100, AALP_AA6G130700,
AALP_AA8G390100, AALP_AA3G160200, AALP_AAs52663U000100, AALP_AA4G249300, AALP_AAs50578U000100, AALP_AA4G085100, AALP_AA1G087900, AALP_AA6G244100, AALP_AA8G408400, AALP_AA4G264900, AALP_AA8G120400, AALP_AA4G167100, AALP_AAs68684U000100, AALP_AA7G132700, AALP_AAs52928U000500, AALP_AAs48164U000100, AALP_AA1G315600, AALP_AA8G444500, AALP_AA7G055400, MED11, AALP_AA2G092200, AALP_AA8G012000, AALP_AA3G294600, AALP_AA2G120500, AALP_AA4G121600,
AALP_AA1G075900, AALP_AAs58584U000100, AALP_AA8G109900, AALP_AA8G288300, AALP_AA4G040800, AALP_AA7G102700, AALP_AA5G008500, AALP_AA3G156300, AALP_AA4G014100, AALP_AA7G200800, AALP_AA1G237000, AALP_AA4G002500, AALP_AAs48179U000300, AALP_AA8G496900, AALP_AA3G320100, AALP_AA5G080400, AALP_AAs44740U000100, AALP_AA3G375200, AALP_AA1G025600, AALP_AAs43988U000100, AALP_AAs67539U000500, AALP_AA8G355100, AALP_AA7G095200, AALP_AA4G058800, AALP_AA8G412800,
AALP_AA3G226900, AALP_AA8G342800, AALP_AA8G436700, AALP_AAs73343U000100, AALP_AA5G185100, AALP_AA6G052400, AALP_AA3G229400, AALP_AAs41333U000100, AALP_AAs73658U000300, AALP_AA1G206200, AALP_AA1G226500, AALP_AAs55292U000100, AALP_AA6G142900, AALP_AAs42226U000400, AALP_AAs57408U000100, AALP_AA7G116700, AALP_AA2G128400, AALP_AAs73869U000100, AALP_AA7G054100, AALP_AA8G056600, AALP_AA4G129600, AALP_AAs51340U000100, AALP_AA8G108600, AALP_AA4G253200, AALP_AA7G055000,
AALP_AA8G179400, AALP_AA8G258800, AALP_AA6G113300, AALP_AAs45473U000100, AALP_AA6G176400, AALP_AAs55975U000200, AALP_AA5G201600, AALP_AA5G234300, AALP_AA1G180400, AALP_AAs65394U000300, AALP_AA1G260400, AALP_AAs58574U000700, AALP_AAs44880U000200, AALP_AA8G169000, AALP_AA7G142400, AALP_AA5G093000, AALP_AA6G283400, AALP_AA8G263400, AALP_AA3G177700, AALP_AA8G515000, AALP_AA7G000600, AALP_AA6G067000, AALP_AA6G268900, AALP_AA7G117900, AALP_AA5G233400,
AALP_AA6G317600, AALP_AA2G100100, AALP_AA8G213300, AALP_AA1G249000, AALP_AA8G037000, AALP_AA1G075500, AALP_AA2G160300, AALP_AAs46524U000200, AALP_AA6G168800, AALP_AA8G336200, AALP_AAs50253U000300, AALP_AA2G183500, AALP_AA6G346700, AALP_AA3G222100, AALP_AA3G368400, AALP_AA8G431500, AALP_AA6G156800, AALP_AAs41607U000200, AALP_AA8G266500, AALP_AA3G138900, AALP_AA5G071300, AALP_AA4G054300, AALP_AA6G247200, AALP_AA6G312300, AALP_AAs69211U000100,
AALP_AA7G198100, AALP_AAs58827U000200, AALP_AAs71535U000500, AALP_AA7G145900, AALP_AA6G229500, AALP_AAs65730U000100, AALP_AAs39239U000100, AALP_AA3G186200, AALP_AA1G194700, AALP_AA8G264400, AALP_AA7G071500, AALP_AAs72781U000100, AALP_AAs39757U000300, AALP_AA3G086200, AALP_AA3G286900, AALP_AA8G187500, AALP_AA4G047400, AALP_AA6G096700, AALP_AA7G201700, AALP_AAs67825U000100, AALP_AA5G210200, AALP_AA6G328700, AALP_AA4G073800, AALP_AA8G181600, AALP_AA7G170200,
AALP_AAs62020U000100, AALP_AA6G062100, AALP_AA4G092800, AALP_AAs61600U000100, AALP_AA1G192500, AALP_AAs50665U000200, AALP_AA7G138000, AALP_AA6G038800, AALP_AAs72209U000200, AALP_AA7G156400, AALP_AA5G171300, AALP_AA8G315600, AALP_AA2G088500, AALP_AA1G178600, AALP_AA1G032900, AALP_AA6G108100, AALP_AA8G292600, AALP_AA7G172500, AALP_AA8G122800, AALP_AAs48948U000100, AALP_AA7G090400, AALP_AAs59356U000100, AALP_AA7G194600, AALP_AA7G165900, AALP_AA1G011000,
AALP_AA6G198000, AALP_AA4G016400, AALP_AA3G138800, AALP_AA1G011200, AALP_AA1G135500, AALP_AAs53620U000200, AALP_AA7G133000, AALP_AA1G191700, AALP_AA8G389300, AALP_AA8G328500, AALP_AA8G296700, AALP_AA3G343400, AALP_AA8G011300, AALP_AA7G202900, AALP_AA6G213500, AALP_AA7G100200, AALP_AAs40485U000100, AALP_AA4G047100, AALP_AAs50430U000100, AALP_AA2G254900, AALP_AA3G350500, AALP_AAs56077U000100, AALP_AAs64007U000700, AALP_AAs51708U000100, AALP_AA7G116600,
AALP_AA2G255200, AALP_AA3G101200, AALP_AA6G297800, AALP_AA3G188300, AALP_AA5G220400, AALP_AA2G034300, AALP_AA4G207800, AALP_AA7G192200, AALP_AA6G255700, AALP_AA6G040100, AALP_AAs67006U000100, AALP_AA8G055800, AALP_AA1G014400, AALP_AA3G067000, AALP_AA5G188300, AALP_AA2G071800, AALP_AAs52045U000300, AALP_AAs72951U000400, AALP_AAs68695U000300, AALP_AA6G224900, AALP_AA2G121600, AALP_AA3G229000, AALP_AA3G129200, AALP_AA7G229300, AALP_AA6G132000,
AALP_AA3G118300, AALP_AA6G099400, AALP_AA3G362600, AALP_AA3G164300, AALP_AA7G024900, AALP_AA6G290000, AALP_AA5G065500, AALP_AA3G097300, AALP_AA7G209100, AALP_AA8G118100, AALP_AA7G055600, AALP_AA1G016800, AALP_AA7G242700, AALP_AA5G272700, AALP_AA5G090400, AALP_AA1G061200, AALP_AA4G091900, AALP_AAs70666U000100, AALP_AA5G212900, AALP_AA2G080800, AALP_AA3G029300, AALP_AA7G055800, AALP_AA8G157000, AALP_AA8G487800, AALP_AA6G272100,
AALP_AA1G081700, AALP_AA1G304100, AALP_AAs62447U000100, AALP_AA4G152800, AALP_AA6G150600, AALP_AAs44455U000100, AALP_AA8G068200, AALP_AA3G373100, AALP_AAs42001U000100, AALP_AA2G126200, AALP_AA7G040900, AALP_AAs43195U000100, AALP_AA6G146000, AALP_AAs62920U000300, AALP_AA4G246500, AALP_AA6G172500, AALP_AA5G222600, AALP_AA8G237600, AALP_AAs47265U000200, AALP_AA3G367300, AALP_AA8G337700, AALP_AA8G028100, AALP_AA7G165800, AALP_AA8G388500, AALP_AA3G264200,
AALP_AA2G023100, AALP_AA3G295100, AALP_AA3G040000, AALP_AA7G082700, AALP_AA4G268900, AALP_AAs65095U000200, AALP_AA8G394400, AALP_AA2G181300, AALP_AA3G128400, AALP_AA5G218400, AALP_AAs75054U000200, AALP_AAs49101U000200, AALP_AA3G283200, AALP_AA4G040700, AALP_AAs39075U000100, AALP_AA3G091400, AALP_AA6G010900, AALP_AAs50850U000100, AALP_AA2G213200, AALP_AAs45079U000100, AALP_AAs47232U000100, AALP_AA8G297800, AALP_AA8G266600, AALP_AA5G126600, AALP_AA1G071400,
AALP_AA3G026500, AALP_AA7G274400, AALP_AAs49137U000100, AALP_AA8G254900, AALP_AA8G446400, AALP_AAs61805U000100, AALP_AA6G125700, AALP_AA3G167400, AALP_AA5G080200, AALP_AA8G268500, AALP_AAs68101U000100, AALP_AA1G003100, AALP_AA1G341300, AALP_AA1G213200, AALP_AA8G181500, AALP_AA8G284800, AALP_AA6G118000, AALP_AA4G063800, AALP_AA4G106900, AALP_AA4G002800, AALP_AA3G223800, AALP_AA6G037900, AALP_AA7G146900, AALP_AA5G177400, AALP_AA2G058100,
AALP_AA6G245100, AALP_AA6G348800, AALP_AA1G119600, AALP_AA3G296400, AALP_AA5G263500, AALP_AA3G031100, AALP_AAs52811U000200, AALP_AA1G091100, AALP_AA5G204000, AALP_AA1G123700, AALP_AA1G055900, AALP_AA8G256500, AALP_AA1G189600, AALP_AA7G069200, AALP_AA5G158400, AALP_AA4G047700, AALP_AA6G113100, AALP_AA2G147800, AALP_AAs43442U000100, AALP_AA4G073200, AALP_AA6G353000, AALP_AA1G120800, AALP_AAs50394U000100, AALP_AA8G047000, AALP_AA8G430600,
AALP_AA2G192100, AALP_AA7G109800, AALP_AA8G027000, AALP_AA4G051400, AALP_AAs71156U000100, AALP_AA1G129300, AALP_AA8G058600, AALP_AA4G048300, AALP_AAs39759U000100, AALP_AA8G447800, AALP_AA4G218900, AALP_AA7G160600, AALP_AA3G307400, AALP_AA5G096000, AALP_AA4G105700, AALP_AAs60715U000700, AALP_AA3G145700, AALP_AAs51720U000200, AALP_AA4G201800, AALP_AA4G086300, AALP_AA3G184100, AALP_AAs73359U000200, AALP_AA7G132100, AALP_AA2G014800, AALP_AAs60811U000100,
AALP_AAs62920U000600, AALP_AA8G210600, AALP_AA3G253900, AALP_AA8G316600, AALP_AA8G390000, AALP_AA7G088700, AALP_AA1G213100, AALP_AA2G221600, AALP_AA8G322900, AALP_AAs68732U000100, AALP_AA3G058200, AALP_AA8G316800, AALP_AA8G454800, AALP_AA2G060900, AALP_AA8G090400, AALP_AA1G225400, AALP_AAs67984U000300, AALP_AA7G140500, AALP_AA7G006400, AALP_AA8G262300, AALP_AA2G125400, AALP_AA1G093400, AALP_AA6G145300, AALP_AA6G139400, AALP_AA5G139700,
AALP_AA7G125400, AALP_AA6G107000, AALP_AA7G152700, AALP_AA7G217500, AALP_AA1G322400, AALP_AA6G187000, AALP_AA1G151500, AALP_AA1G148100, AALP_AA3G138400, AALP_AAs55026U000500, AALP_AA7G046200, AALP_AA5G137600, AALP_AA3G051400, AALP_AA7G137300, AALP_AA1G140800, AALP_AA1G114800, AALP_AAs50226U000100, AALP_AAs45023U000100, AALP_AA2G013300, AALP_AA6G016200, AALP_AA8G454400, AALP_AA3G195300, AALP_AA8G306500, AALP_AA8G039600, AALP_AAs43319U000100,
AALP_AA5G005600, AALP_AA7G154200, AALP_AAs40312U000100, AALP_AA4G044000, AALP_AA8G108000, AALP_AAs48852U000100, AALP_AAs51909U000100, AALP_AA2G092400, AALP_AA3G204500, AALP_AA6G203700, AALP_AA1G111400, AALP_AA3G011800, AALP_AAs46597U000100, AALP_AA6G062800, AALP_AA3G271500, AALP_AA8G346200, AALP_AA5G236300, AALP_AA5G293400, AALP_AAs45023U000200, AALP_AA8G004400, AALP_AA5G138700, AALP_AA6G134100, AALP_AA8G297600, AALP_AA6G087400, AALP_AA8G404400,
AALP_AA3G107000, AALP_AA2G110500, AALP_AAs47930U000100, AALP_AA2G171000, AALP_AA5G229700, AALP_AA4G045200, AALP_AAs50312U000200, AALP_AA8G517300, AALP_AA3G284000, AALP_AA5G173600, AALP_AA3G289300, AALP_AA6G172800, AALP_AA1G210200, AALP_AA6G259900, AALP_AA7G065300, AALP_AAs55560U001300, AALP_AA1G184900, AALP_AA8G030900, AALP_AA7G157500, AALP_AA7G061700, AALP_AA1G105300, AALP_AA3G115200, AALP_AA8G323500, AALP_AA8G465000, AALP_AA7G145700,
AALP_AA1G181200, AALP_AA3G024000, AALP_AAs62636U000100, AALP_AA8G292900, AALP_AA2G255300, AALP_AA2G091300, AALP_AA8G329800, AALP_AA8G191200, AALP_AA6G196500, AALP_AAs42716U000100, AALP_AA1G247600, AALP_AA1G249300, AALP_AA7G160500, AALP_AA3G302500, AALP_AA2G169800, AALP_AA2G007900, AALP_AA3G107300, AALP_AA7G207400, AALP_AAs39140U000200, AALP_AAs73427U000100, AALP_AAs45037U000200, AALP_AA6G242900, AALP_AA6G155100, AALP_AA2G084500, AALP_AA8G194300,
AALP_AA5G145900, AALP_AAs43552U000100, AALP_AAs53725U000100, AALP_AA2G129800, AALP_AA3G351900, AALP_AA3G237700, AALP_AA5G165400, AALP_AA3G285700, AALP_AA5G110300, AALP_AAs70944U000100, AALP_AA8G090900, AALP_AA3G022600, AALP_AA8G118900, AALP_AA8G405600, AALP_AA5G023200, AALP_AA1G037800, AALP_AA3G293000, AALP_AA4G268800, AALP_AA8G296600, AALP_AA3G092600, AALP_AAs72841U000300, AALP_AA7G123300, AALP_AA7G257400, AALP_AA5G290500, AALP_AA7G146000,
AALP_AA2G201400, AALP_AAs55578U000200, AALP_AAs50609U000100, AALP_AA1G071100, AALP_AA8G328600, AALP_AAs58988U000100

Regulon: AALP_AA1G248600 targets
